EMBL GEMs Actinomadura flavalba DSM 45200: Murein Recycling
Organism: Actinomadura flavalba DSM 45200
15 reactions and 10 genes.
The model file names no subsystems; reactions are grouped by the subsystem or pathway that their identifiers have in BiGG, VMH, KEGG or MetaCyc, so a group may be only a fragment of its pathway.

reaction | equation | compartment | EC | gene rule | PMID
D-alanine-D-alanine dipeptidase | D-Alanyl-D-alanine + H2O => 2 D-Alanine | cytosol | 3.4.13.22 | WP_018653586.1 | -
Murein D,D-endopeptidase (murein5px4p) (periplasm) | H2O + Two disacharide linked murein units, pentapeptide crosslinked tetrapeptide (A2pm->D-ala) (middle of chain) => Two linked disacharide pentapeptide and tetrapeptide murein units (uncrosslinked, middle of chain) | periplasm | - | WP_081639810.1 | -
Murein D,D-endopeptidase (murein4px4px4p) (periplasm) | H2O + Three disacharide linked murein units (tetrapeptide crosslinked tetrapeptide (A2pm->D-ala) & tetrapeptide corsslinked tetrapeptide (A2pm->D-ala)) (middle of chain) => Three disacharide linked murein units (tetrapeptide crosslinked tetrapeptide (A2pm->D-ala), one uncrosslinked tetrapaptide) (middle of chain) | periplasm | - | WP_081639810.1 | -
Murein lytic transglycosylase (murein4px4p4p) (periplasm) | Three disacharide linked murein units (tetrapeptide crosslinked tetrapeptide (A2pm->D-ala), one uncrosslinked tetrapaptide) (middle of chain) => N-Acetyl-D-glucosamine(anhydrous)N-Acetylmuramyl-tetrapeptide + Two disacharide linked murein units, tetrapeptide corsslinked tetrapeptide (A2pm->D-ala) (middle of chain) | periplasm | - | WP_018655782.1 or WP_018656820.1 | -
N-Acetyl-D-glucosamine(anhydrous)N-Acetylmuramyl-tetrapeptide amidase (periplasm) | N-Acetyl-D-glucosamine(anhydrous)N-Acetylmuramyl-tetrapeptide + H2O => L-alanine-D-glutamate-meso-2,6-diaminoheptanedioate-D-alanine + N-Acetyl-D-glucosamine(anhydrous)N-Acetylmuramic acid | periplasm | - | WP_018658570.1 | -
GlcNAc-anhMurNAc transport in via proton symport (periplasm) | N-Acetyl-D-glucosamine(anhydrous)N-Acetylmuramic acid [periplasm] + H+ [periplasm] => N-Acetyl-D-glucosamine(anhydrous)N-Acetylmuramic acid [cytosol] + H+ [cytosol] | several | - | - | -
N-Acetyl-D-glucosamine(anhydrous)N-Acetylmuramyl beta -1,4-N-acetylglucosaminidase | N-Acetyl-D-glucosamine(anhydrous)N-Acetylmuramic acid + H2O => N-Acetyl-D-glucosamine + 1,6-anhydrous-N-Acetylmuramate | cytosol | - | - | -
N-acetylglucosamine kinase | N-Acetyl-D-glucosamine + ATP => N-Acetyl-D-glucosamine 6-phosphate + ADP + H+ | cytosol | 2.7.1.59 | - | -
1,6-anhydrous-N-Acetylmuramate kinase | 1,6-anhydrous-N-Acetylmuramate + ATP + H2O => N-acetylmuramate 6-phosphate + ADP + H+ | cytosol | - | - | -
Murein D,D-endopeptidase (murein4px4p) (periplasm) | H2O + Two disacharide linked murein units, tetrapeptide corsslinked tetrapeptide (A2pm->D-ala) (middle of chain) => Two linked disacharide tetrapeptide murein units (uncrosslinked, middle of chain) | periplasm | - | WP_081639810.1 | -
Murein lytic transglycosylase (murein4p4p) (periplasm) | Two linked disacharide tetrapeptide murein units (uncrosslinked, middle of chain) => 2 N-Acetyl-D-glucosamine(anhydrous)N-Acetylmuramyl-tetrapeptide | periplasm | - | WP_018655782.1 or WP_018656820.1 | -
Murein L,D-endopeptidase (murein5px3p) (periplasm) | H2O + Two disacharide linked murein units, pentapeptide corsslinked tripeptide (A2pm->A2pm) (middle of chain) => Two linked disacharide pentapeptide and tripeptide murein units (uncrosslinked, middle of chain) | periplasm | - | WP_018653059.1 or WP_018655147.1 or WP_026313713.1 or WP_026313827.1 or WP_026314176.1 | -
Murein lytic transglycosylase (murein4p3p) (periplasm) | Two linked disacharide tetrapeptide and tripeptide murein units (uncrosslinked, middle of chain) => N-Acetyl-D-glucosamine(anhydrous)N-Acetylmuramyl-tripeptide + N-Acetyl-D-glucosamine(anhydrous)N-Acetylmuramyl-tetrapeptide | periplasm | - | WP_018655782.1 or WP_018656820.1 | -
N-Acetyl-D-glucosamine(anhydrous)N-Acetylmuramyl-tripeptide amidase (periplasm) | N-Acetyl-D-glucosamine(anhydrous)N-Acetylmuramyl-tripeptide + H2O => L-alanine-D-glutamate-meso-2,6-diaminoheptanedioate + N-Acetyl-D-glucosamine(anhydrous)N-Acetylmuramic acid | periplasm | - | WP_018658570.1 | -
Murein lytic transglycosylase (murein3p3p) (periplasm) | Two linked disacharide tripeptide murein units (uncrosslinked, middle of chain) => 2 N-Acetyl-D-glucosamine(anhydrous)N-Acetylmuramyl-tripeptide | periplasm | - | WP_018655782.1 or WP_018656820.1 | -